# Nucleotide excision repair - Proteus vulgaris
KEGG pathway pvg03420
Organism: Proteus vulgaris (Prokaryotes > Bacteria > Enterobacteria > Proteus)
Genes are placed on KEGG's reference pathway by orthology. The organism may not use every step.
Class: Genetic Information Processing > Replication and repair

Nucleotide excision repair (NER) is a mechanism to recognize and repair bulky DNA damage caused by compounds, environmental carcinogens, and exposure to UV-light. In humans hereditary defects in the NER pathway are linked to at least three diseases: xeroderma pigmentosum (XP), Cockayne syndrome (CS), and trichothiodystrophy (TTD). The repair of damaged DNA involves at least 30 polypeptides within two different sub-pathways of NER known as transcription-coupled repair (TCR-NER) and global genome repair (GGR-NER). TCR refers to the expedited repair of lesions located in the actively transcribed strand of genes by RNA polymerase II (RNAP II). In GGR-NER the first step of damage recognition involves XPC-hHR23B complex together with XPE complex (in prokaryotes, uvrAB complex). The following steps of GGR-NER and TCR-NER are similar.

Genes:
- CRN77_14805: transcription-repair coupling factor [K03723; EC 5.6.2.4]
- CRN77_05890: excinuclease ABC subunit A [K03701]
- CRN77_16865: excinuclease ABC subunit B [K03702]
- uvrC (CRN77_11430): excinuclease ABC subunit C [K03703]
- CRN77_02930: DNA helicase II [K03657; EC 5.6.2.4]
- CRN77_05465: DNA polymerase I [K02335; EC 2.7.7.7]
- ligA (CRN77_09705): DNA ligase (NAD(+)) LigA [K01972; EC 6.5.1.2]
